16bestgem Saccharina japonica: indole-3-acetate biosynthesis II
Organism: Saccharina japonica
5 reactions and 17 genes.

- L-tryptophan + H+ -> tryptamine + CO2 in the cytosol. L-Tryptophan decarboxy-lyase, encoded by (SJ06273) or (SJ06251) or (SJ11952) or (SJ19948) or (SJ06251 and SJ06273 and SJ06274) or (SJ06274) or (SJ06273 and SJ06274) or (SJ09523).
- (indol-3-yl)acetonitrile + 2 H2O -> (indol-3-yl)acetate + ammonium in the cytosol. 3-Indoleacetonitrile aminohydrolase, encoded by (SJ14362) or (SJ02846).
- (indol-3-yl)acetamide + H2O -> (indol-3-yl)acetate + ammonium in the cytosol. Indole-3-acetamide amidohydrolase, encoded by (SJ05330) or (SJ05269) or (SJ11895).
- L-tryptophan + 2-oxoglutarate <-> (indol-3-yl)pyruvate + L-glutamate in the cytosol. L-Tryptophan:2-oxoglutarate aminotransferase, encoded by (SJ05778) or (SJ07646) or (SJ20803) or (SJ04188).
- dioxygen + H+ + (indol-3-yl)pyruvate + NADPH -> (indol-3-yl)acetate + CO2 + NADP+ + H2O in the cytosol. indole-3-pyruvate monooxygenase, encoded by (SJ03712) or (SJ16259).